One subsystem of EMBL GEMs Microbacterium azadirachtae ARN176, a genome-scale metabolic model of Microbacterium azadirachtae ARN176: 8 reactions and 1 gene.
The model file names no subsystems; reactions are grouped by the subsystem or pathway that their identifiers have in BiGG, VMH, KEGG or MetaCyc, so a group may be only a fragment of its pathway.

1. 3 Hydroxyacyl ACPCoA Transacylase
   (R)-3-Hydroxydecanoyl-[acyl-carrier protein] + CoA ⇌ Acyl carrier protein + (R)-Hydroxydecanoyl-CoA  (cytosol)

2. 3 Hydroxyacyl ACPCoA Transacylase
   (R)-3-Hydroxydodecanoyl-[acyl-carrier protein] + CoA ⇌ Acyl carrier protein + (R)-3-Hydroxydodecanoyl-CoA  (cytosol)

3. 3 Hydroxyacyl ACPCoA Transacylase
   (R)-3-Hydroxytetradecanoyl-[acyl-carrier protein] + CoA ⇌ Acyl carrier protein + (R)-3-hydroxytetradecanoyl-coa  (cytosol)

4. 3 Hydroxyacyl ACPCoA Transacylase
   (R)-3-Hydroxyoctanoyl-[acyl-carrier protein] + CoA ⇌ Acyl carrier protein + (R)-Hydroxyoctanoyl-CoA  (cytosol)

5. 3R  3 Hydroxyacyl CoANADP oxidoreductase, EC 1.1.1.36
   3-Oxooctanoyl-CoA + H+ + NADPH ⇌ NADP+ + (R)-Hydroxyoctanoyl-CoA  (cytosol)
   Genes: WP_045273963.1

6. 3R  3 Hydroxyacyl CoANADP oxidoreductase, EC 1.1.1.36
   3-Oxotetradecanoyl-CoA + H+ + NADPH ⇌ NADP+ + (R)-3-hydroxytetradecanoyl-coa  (cytosol)
   Genes: WP_045273963.1

7. R  Hydroxyacyl CoANADP oxidoreductase
   3-Oxododecanoyl-CoA + H+ + NADPH ⇌ NADP+ + (R)-3-Hydroxydodecanoyl-CoA  (cytosol)
   Genes: WP_045273963.1

8. 3R  3 Hydroxyacyl CoANADP oxidoreductase, EC 1.1.1.36
   3-Oxodecanoyl-CoA + H+ + NADPH ⇌ NADP+ + (R)-Hydroxydecanoyl-CoA  (cytosol)
   Genes: WP_045273963.1

Subsystem: PHAs Metabolism